KBase model GCF_000230955.2: Thiamine metabolism
Organism: Halobacterium sp. DL1
4 reactions and 1 gene.
The model file names no subsystems; reactions are grouped by the subsystem or pathway that their identifiers have in BiGG, VMH, KEGG or MetaCyc, so a group may be only a fragment of its pathway.

reaction | equation | compartment | EC | gene rule | PMID
rxn03108_c0: ATP:4-amino-2-methyl-5-phosphomethylpyrimidine phosphotransferase | ATP + H+ + 4-Amino-5-phosphomethyl-2-methylpyrimidine => ADP + 4-Amino-2-methyl-5-diphosphomethylpyrimidine | cytosol | 2.7.4.7 | - | -
rxn02305_c0: 2-methyl-4-amino-5-hydroxymethylpyrimidine-diphosphate:4-methyl-5-(2-phosphoethyl)-thiazole 2-methyl-4-aminopyridine-5-methenyltransferase | 4-Methyl-5--2-phosphoethyl-thiazole + 4-Amino-2-methyl-5-diphosphomethylpyrimidine => PPi + Thiamine phosphate | cytosol | 2.5.1.3 | - | -
rxn00438_c0: ATP:thiamin-phosphate phosphotransferase | ATP + H+ + Thiamine phosphate <=> ADP + TPP | cytosol | 2.7.4.16 | thiL | -
rxn03909_c0: 1-Deoxy-D-xylulose-5-phosphate pyruvate-lyase (carboxylating) | Pyruvate + H+ + Glyceraldehyde3-phosphate => CO2 + 1-deoxy-D-xylulose5-phosphate | cytosol | 2.2.1.7 | - | -